Fatty acid beta-oxidation in Pseudomonas sihuiensis

Class: Lipid metabolism. Proteins placed by automatic annotation (unreviewed entries).

Member: enoyl-CoA hydratase (EC 4.2.1.17); 3-hydroxyacyl-CoA dehydrogenase (EC 1.1.1.35); 3-hydroxybutyryl-CoA epimerase (EC 5.1.2.3); Delta(3)-Delta(2)-enoyl-CoA isomerase (EC 5.3.3.8). Genes: fadB (SAMN05216363_0458, A0A1H2L6W5)
  a (3S)-3-hydroxyacyl-CoA = a (2E)-enoyl-CoA + H2O [RHEA:16105]
  a (3S)-3-hydroxyacyl-CoA + NAD(+) = a 3-oxoacyl-CoA + NADH + H(+) [RHEA:22432]
  a 4-saturated-(3S)-3-hydroxyacyl-CoA = a (3E)-enoyl-CoA + H2O [RHEA:20724]
  (3S)-3-hydroxybutanoyl-CoA = (3R)-3-hydroxybutanoyl-CoA [RHEA:21760]
  a (3E)-enoyl-CoA = a 4-saturated (2E)-enoyl-CoA [RHEA:45228]
  a (3Z)-enoyl-CoA = a 4-saturated (2E)-enoyl-CoA [RHEA:45900]
Member: long-chain-acyl-CoA dehydrogenase (EC 1.3.8.8); medium-chain acyl-CoA dehydrogenase (EC 1.3.8.7). Genes: SAMN05216363_1735 (A0A1H2LJR9)
  a long-chain 2,3-saturated fatty acyl-CoA + oxidized [electron-transfer flavoprotein] + H(+) = a long-chain (2E)-enoyl-CoA + reduced [electron-transfer flavoprotein] [RHEA:17721]
  a medium-chain 2,3-saturated fatty acyl-CoA + oxidized [electron-transfer flavoprotein] + H(+) = a medium-chain (2E)-enoyl-CoA + reduced [electron-transfer flavoprotein] [RHEA:14477]
Member: acetyl-CoA C-acyltransferase (EC 2.3.1.16). Genes: fadA (SAMN05216363_0459, A0A1H2L7N1)
  an acyl-CoA + acetyl-CoA = a 3-oxoacyl-CoA + CoA [RHEA:21564]
Member: 3-hydroxyacyl-CoA dehydrogenase (EC 1.1.1.35). Genes: SAMN05216363_0953 (A0A1H2LB06)
  a (3S)-3-hydroxyacyl-CoA + NAD(+) = a 3-oxoacyl-CoA + NADH + H(+) [RHEA:22432]
Other members. Genes: SAMN05216363_1462 (A0A1H2LGP3)
